Organism: Homo sapiens

Components:
1. EHD3 (EH domain-containing protein 3, UniProt Q9NZN3)
2. EHD2 (EH domain-containing protein 2, UniProt Q9NZN4)
3. SCP2D1 (SCP2 sterol-binding domain-containing protein 1, UniProt Q9UJQ7)

hu.MAP: huMAP3_05112.1
Evidence: machine learning method evidence used in automatic assertion (ECO:0008004)

Complex: Predicted complex EHD2-EHD3-SCP2D1
Complex Portal accession: CPX-13847